Organism: Streptomyces palmae. Proteins placed by automatic annotation (unreviewed entries).

Member: phosphoenolpyruvate carboxykinase (GTP) (EC 4.1.1.32). Genes: pckG (E4099_13995, A0A4Z0H745)
  oxaloacetate + GTP = phosphoenolpyruvate + GDP + CO2 [RHEA:10388]
Member: fructose-bisphosphatase (EC 3.1.3.11). Genes: glpX (E4099_25800, A0A4Z0GGJ9)
  beta-D-fructose 1,6-bisphosphate + H2O = beta-D-fructose 6-phosphate + phosphate [RHEA:11064]
Member: glucose-6-phosphate isomerase (EC 5.3.1.9). Genes: pgi (E4099_14385, A0A4Z0HCF9)
  alpha-D-glucose 6-phosphate = beta-D-fructose 6-phosphate [RHEA:11816]
Member: triose-phosphate isomerase (EC 5.3.1.1). Genes: tpiA (E4099_14400, A0A4Z0HCF0)
  D-glyceraldehyde 3-phosphate = dihydroxyacetone phosphate [RHEA:18585]

Pathway: gluconeogenesis (carbohydrate biosynthesis) in Streptomyces palmae.
